Cell Envelope Biosynthesis in Micromonospora krabiensis DSM 45344
Subsystem of EMBL GEMs Micromonospora krabiensis DSM 45344, a genome-scale metabolic model of Micromonospora krabiensis DSM 45344. It holds 110 reactions and 52 genes.
The model file names no subsystems; reactions are grouped by the subsystem or pathway that their identifiers have in BiGG, VMH, KEGG or MetaCyc, so a group may be only a fragment of its pathway.

1. 3-oxoacyl-[acyl-carrier-protein] reductase (n-C4:0), EC 1.1.1.100
   Acetoacetyl-ACP + H+ + NADPH <-> (3R)-3-Hydroxyacyl-[acyl-carrier protein] + NADP+  (cytosol)
   Genes: WP_091587448.1 or WP_091588376.1 or WP_091588759.1 or WP_091588818.1 or WP_091595470.1 or WP_091595909.1

2. 3-hydroxyacyl-[acyl-carrier-protein] dehydratase (n-C4:0), EC 4.2.1.58
   (3R)-3-Hydroxyacyl-[acyl-carrier protein] -> But-2-enoyl-[acyl-carrier protein] + H2O  (cytosol)

3. Enoyl-[acyl-carrier-protein] reductase (NADH) (n-C4:0), EC 2.3.1.-
   But-2-enoyl-[acyl-carrier protein] + H+ + NADH -> Butyryl-ACP (n-C4:0ACP) + NAD+  (cytosol)

4. 3-oxoacyl-[acyl-carrier-protein] synthase (n-C6:0), EC 2.3.1.86
   Butyryl-ACP (n-C4:0ACP) + H+ + Malonyl-[acyl-carrier protein] -> 3-Oxohexanoyl-[acyl-carrier protein] + Acyl carrier protein + CO2  (cytosol)
   Genes: WP_091589011.1 or WP_091596199.1

5. 3-oxoacyl-[acyl-carrier-protein] reductase (n-C6:0), EC 2.3.1.86
   3-Oxohexanoyl-[acyl-carrier protein] + H+ + NADPH <-> (R)-3-Hydroxyhexanoyl-[acyl-carrier protein] + NADP+  (cytosol)
   Genes: WP_091587448.1 or WP_091588376.1 or WP_091588759.1 or WP_091588818.1 or WP_091595470.1 or WP_091595909.1

6. 3-hydroxyacyl-[acyl-carrier-protein] dehydratase (n-C6:0), EC 4.2.1.59
   (R)-3-Hydroxyhexanoyl-[acyl-carrier protein] -> H2O + Trans-Hex-2-enoyl-[acyl-carrier protein]  (cytosol)

7. Enoyl-[acyl-carrier-protein] reductase (NADPH) (n-C6:0), EC 2.3.1.86
   H+ + NADPH + Trans-Hex-2-enoyl-[acyl-carrier protein] -> Hexanoyl-ACP (n-C6:0ACP) + NADP+  (cytosol)

8. 3-oxoacyl-[acyl-carrier-protein] synthase (n-C8:0), EC 2.3.1.86
   H+ + Hexanoyl-ACP (n-C6:0ACP) + Malonyl-[acyl-carrier protein] -> 3-Oxooctanoyl-[acyl-carrier protein] + Acyl carrier protein + CO2  (cytosol)
   Genes: WP_091589011.1 or WP_091596199.1

9. 3-oxoacyl-[acyl-carrier-protein] reductase (n-C8:0), EC 2.3.1.86
   3-Oxooctanoyl-[acyl-carrier protein] + H+ + NADPH <-> (R)-3-Hydroxyoctanoyl-[acyl-carrier protein] + NADP+  (cytosol)
   Genes: WP_091587448.1 or WP_091588376.1 or WP_091588759.1 or WP_091588818.1 or WP_091595470.1 or WP_091595909.1

10. Acyl-[acyl-carrier-protein] synthetase (n-C14:0), EC 6.2.1.20
   Acyl carrier protein + ATP + Tetradecanoate (n-C14:0) -> AMP + Myristoyl-ACP (n-C14:0ACP) + Diphosphate  (cytosol)
   Genes: WP_091593121.1 or WP_091598283.1

11. 3-oxoacyl-[acyl-carrier-protein] synthase (n-C16:0), EC 2.3.1.86
   H+ + Malonyl-[acyl-carrier protein] + Myristoyl-ACP (n-C14:0ACP) -> 3-Oxohexadecanoyl-[acyl-carrier protein] + Acyl carrier protein + CO2  (cytosol)
   Genes: WP_091589011.1 or WP_091596199.1

12. 3-oxoacyl-[acyl-carrier-protein] reductase (n-C16:0), EC 2.3.1.86
   3-Oxohexadecanoyl-[acyl-carrier protein] + H+ + NADPH <-> R-3-hydroxypalmitoyl-[acyl-carrier protein] + NADP+  (cytosol)
   Genes: WP_091587448.1 or WP_091588376.1 or WP_091588759.1 or WP_091588818.1 or WP_091595470.1 or WP_091595909.1

13. 3-hydroxyacyl-[acyl-carrier-protein] dehydratase (n-C16:0), EC 4.2.1.59
   R-3-hydroxypalmitoyl-[acyl-carrier protein] -> H2O + Trans-Hexadec-2-enoyl-[acyl-carrier protein]  (cytosol)

14. Enoyl-[acyl-carrier-protein] reductase (NADH) (n-C16:0), EC 1.3.1.9
   H+ + NADH + Trans-Hexadec-2-enoyl-[acyl-carrier protein] -> NAD+ + Palmitoyl-ACP (n-C16:0ACP)  (cytosol)

15. 3-oxoacyl-[acyl-carrier-protein] synthase (n-C18:0), EC 2.3.1.41
   H+ + Malonyl-[acyl-carrier protein] + Palmitoyl-ACP (n-C16:0ACP) -> 3-Oxooctadecanoyl-[acyl-carrier protein] + Acyl carrier protein + CO2  (cytosol)
   Genes: WP_091589011.1

16. 3-oxoacyl-[acyl-carrier-protein] reductase (n-C18:0), EC 1.1.1.100
   3-Oxooctadecanoyl-[acyl-carrier protein] + H+ + NADPH <-> (R)-3-Hydroxyoctadecanoyl-[acyl-carrier protein] + NADP+  (cytosol)
   Genes: WP_091587448.1 or WP_091588376.1 or WP_091588759.1 or WP_091588818.1 or WP_091595470.1 or WP_091595909.1

17. 3-hydroxyacyl-[acyl-carrier-protein] dehydratase (n-C18:0), EC 4.2.1.61
   (R)-3-Hydroxyoctadecanoyl-[acyl-carrier protein] -> H2O + Trans-octadec-2-enoyl-[acyl-carrier protein]  (cytosol)

18. Enoyl-[acyl-carrier-protein] reductase (NADPH) (n-C18:0), EC 1.3.1.10
   H+ + NADPH + Trans-octadec-2-enoyl-[acyl-carrier protein] -> NADP+ + Octadecanoyl-ACP (n-C18:0ACP)  (cytosol)

19. Acyl-[acyl-carrier-protein] synthetase  (n-C14:1), EC 6.2.1.20
   Acyl carrier protein + ATP + Tetradecenoate (n-C14:1) -> AMP + Diphosphate + Cis-tetradec-7-enoyl-[acyl-carrier protein] (n-C14:1)  (cytosol)
   Genes: WP_091593121.1 or WP_091598283.1

20. 3-oxoacyl-[acyl-carrier-protein] synthase (n-C16:1), EC 2.3.1.41
   H+ + Malonyl-[acyl-carrier protein] + Cis-tetradec-7-enoyl-[acyl-carrier protein] (n-C14:1) -> 3-oxo-cis-palm-9-eoyl-[acyl-carrier protein] + Acyl carrier protein + CO2  (cytosol)
   Genes: WP_091589011.1

21. 3-oxoacyl-[acyl-carrier-protein] reductase (n-C16:1), EC 1.1.1.100
   3-oxo-cis-palm-9-eoyl-[acyl-carrier protein] + H+ + NADPH -> (R)-3-hydroxy-cis-palm-9-eoyl-[acyl-carrier protein] + NADP+  (cytosol)
   Genes: WP_091587448.1 or WP_091588376.1 or WP_091588759.1 or WP_091588818.1 or WP_091595470.1 or WP_091595909.1

22. 3-hydroxyacyl-[acyl-carrier-protein] dehydratase (n-C16:1), EC 4.2.1.61
   (R)-3-hydroxy-cis-palm-9-eoyl-[acyl-carrier protein] -> H2O + Trans-3-cis-9-palmitoleoyl-[acyl-carrier protein]  (cytosol)

23. Enoyl-[acyl-carrier-protein] reductase (NADH) (n-C16:1), EC 1.3.1.9
   H+ + NADH + Trans-3-cis-9-palmitoleoyl-[acyl-carrier protein] -> Cis-hexadec-9-enoyl-[acyl-carrier protein] (n-C16:1) + NAD+  (cytosol)

24. 3-oxoacyl-[acyl-carrier-protein] synthase (n-C18:1), EC 2.3.1.179
   H+ + Cis-hexadec-9-enoyl-[acyl-carrier protein] (n-C16:1) + Malonyl-[acyl-carrier protein] -> 3-oxo-cis-vacc-11-enoyl-[acyl-carrier protein] + Acyl carrier protein + CO2  (cytosol)
   Genes: WP_091589011.1

25. 3-oxoacyl-[acyl-carrier-protein] reductase (n-C18:1), EC 1.1.1.100
   3-oxo-cis-vacc-11-enoyl-[acyl-carrier protein] + H+ + NADPH -> (R)-3-hydroxy-cis-vacc-11-enoyl-[acyl-carrier protein] + NADP+  (cytosol)
   Genes: WP_091587448.1 or WP_091588376.1 or WP_091588759.1 or WP_091588818.1 or WP_091595470.1 or WP_091595909.1

26. 3-hydroxyacyl-[acyl-carrier-protein] dehydratase (n-C18:1), EC 4.2.1.61
   (R)-3-hydroxy-cis-vacc-11-enoyl-[acyl-carrier protein] -> H2O + Trans-3-cis-11-vacceoyl-[acyl-carrier protein]  (cytosol)

27. Enoyl-[acyl-carrier-protein] reductase (NADH) (n-C18:1), EC 1.3.1.9
   H+ + NADH + Trans-3-cis-11-vacceoyl-[acyl-carrier protein] -> NAD+ + Cis-octadec-11-enoyl-[acyl-carrier protein] (n-C18:1)  (cytosol)

28. Acyl-[acyl-carrier-protein] synthetase  (n-C16:0), EC 6.2.1.20
   Acyl carrier protein + ATP + Hexadecanoate (n-C16:0) -> AMP + Palmitoyl-ACP (n-C16:0ACP) + Diphosphate  (cytosol)
   Genes: WP_091593121.1 or WP_091598283.1

29. Acyl-[acyl-carrier-protein] synthetase  (n-C16:1)
   Acyl carrier protein + ATP + Hexadecenoate (n-C16:1) -> AMP + Cis-hexadec-9-enoyl-[acyl-carrier protein] (n-C16:1) + Diphosphate  (cytosol)
   Genes: WP_091593121.1 or WP_091598283.1

30. Acyl-[acyl-carrier-protein] synthetase  (n-C18:1)
   Acyl carrier protein + ATP + Octadecenoate (n-C18:1) -> AMP + Cis-octadec-11-enoyl-[acyl-carrier protein] (n-C18:1) + Diphosphate  (cytosol)
   Genes: WP_091593121.1 or WP_091598283.1

31. Acyl-[acyl-carrier-protein] synthetase  (n-C18:0), EC 6.2.1.20
   Acyl carrier protein + ATP + Octadecanoate (n-C18:0) -> AMP + Octadecanoyl-ACP (n-C18:0ACP) + Diphosphate  (cytosol)
   Genes: WP_091593121.1 or WP_091598283.1

32. Acyl-[acyl-carrier-protein] synthetase  (n-C12:0), EC 6.2.1.
   Acyl carrier protein + ATP + Dodecanoate (n-C12:0) -> AMP + Dodecanoyl-ACP (n-C12:0ACP) + Diphosphate  (cytosol)
   Genes: WP_091593121.1 or WP_091598283.1

33. 3-oxoacyl-[acyl-carrier-protein] synthase (n-C14:0), EC 2.3.1.86
   Dodecanoyl-ACP (n-C12:0ACP) + H+ + Malonyl-[acyl-carrier protein] -> 3-Oxotetradecanoyl-[acyl-carrier protein] + Acyl carrier protein + CO2  (cytosol)
   Genes: WP_091589011.1 or WP_091596199.1

34. 3-oxoacyl-[acyl-carrier-protein] reductase (n-C14:0), EC 2.3.1.86
   3-Oxotetradecanoyl-[acyl-carrier protein] + H+ + NADPH <-> (R)-3-Hydroxytetradecanoyl-[acyl-carrier protein] + NADP+  (cytosol)
   Genes: WP_091587448.1 or WP_091588376.1 or WP_091588759.1 or WP_091588818.1 or WP_091595470.1 or WP_091595909.1

35. Acyl-[acyl-carrier-protein] synthetase  (n-C10:0), EC 6.2.1.20
   Acyl carrier protein + ATP + Decanoate (n-C10:0) -> AMP + Decanoyl-ACP (n-C10:0ACP) + Diphosphate  (cytosol)
   Genes: WP_091593121.1 or WP_091598283.1

36. 3-oxoacyl-[acyl-carrier-protein] synthase (n-C12:0), EC 2.3.1.86
   Decanoyl-ACP (n-C10:0ACP) + H+ + Malonyl-[acyl-carrier protein] -> 3-Oxododecanoyl-[acyl-carrier protein] + Acyl carrier protein + CO2  (cytosol)
   Genes: WP_091589011.1 or WP_091596199.1

37. 3-oxoacyl-[acyl-carrier-protein] reductase (n-C12:0), EC 2.3.1.86
   3-Oxododecanoyl-[acyl-carrier protein] + H+ + NADPH <-> (R)-3-Hydroxydodecanoyl-[acyl-carrier protein] + NADP+  (cytosol)
   Genes: WP_091587448.1 or WP_091588376.1 or WP_091588759.1 or WP_091588818.1 or WP_091595470.1 or WP_091595909.1

38. Acyl-[acyl-carrier-protein] synthetase  (n-C8:0), EC 6.2.1.
   Acyl carrier protein + ATP + Octanoate (n-C8:0) -> AMP + Octanoyl-ACP (n-C8:0ACP) + Diphosphate  (cytosol)
   Genes: WP_091593121.1 or WP_091598283.1

39. 3-oxoacyl-[acyl-carrier-protein] synthase (n-C10:0), EC 2.3.1.86
   H+ + Malonyl-[acyl-carrier protein] + Octanoyl-ACP (n-C8:0ACP) -> 3-Oxodecanoyl-[acyl-carrier protein] + Acyl carrier protein + CO2  (cytosol)
   Genes: WP_091589011.1 or WP_091596199.1

40. 3-oxoacyl-[acyl-carrier-protein] reductase (n-C10:0), EC 2.3.1.86
   3-Oxodecanoyl-[acyl-carrier protein] + H+ + NADPH <-> (R)-3-Hydroxydecanoyl-[acyl-carrier protein] + NADP+  (cytosol)
   Genes: WP_091587448.1 or WP_091588376.1 or WP_091588759.1 or WP_091588818.1 or WP_091595470.1 or WP_091595909.1

41. 3-hydroxyacyl-[acyl-carrier-protein] dehydratase (n-C10:0), EC 4.2.1.59
   (R)-3-Hydroxydecanoyl-[acyl-carrier protein] -> H2O + Trans-Dec-2-enoyl-[acyl-carrier protein]  (cytosol)

42. Trans-2-decenoyl-ACP isomerase
   Trans-Dec-2-enoyl-[acyl-carrier protein] <-> Cis-dec-3-enoyl-[acyl-carrier protein] (n-C10:1)  (cytosol)

43. 3-oxoacyl-[acyl-carrier-protein] synthase (n-C12:1), EC 2.3.1.41
   Cis-dec-3-enoyl-[acyl-carrier protein] (n-C10:1) + H+ + Malonyl-[acyl-carrier protein] -> 3-oxo-cis-dodec-5-enoyl-[acyl-carrier protein] + Acyl carrier protein + CO2  (cytosol)
   Genes: WP_091589011.1

44. 3-oxoacyl-[acyl-carrier-protein] reductase (n-C12:1), EC 1.1.1.100
   3-oxo-cis-dodec-5-enoyl-[acyl-carrier protein] + H+ + NADPH -> (R)-3-hydroxy-cis-dodec-5-enoyl-[acyl-carrier protein] + NADP+  (cytosol)
   Genes: WP_091587448.1 or WP_091588376.1 or WP_091588759.1 or WP_091588818.1 or WP_091595470.1 or WP_091595909.1

45. 3-hydroxyacyl-[acyl-carrier-protein] dehydratase (n-C12:1), EC 4.2.1.61
   (R)-3-hydroxy-cis-dodec-5-enoyl-[acyl-carrier protein] -> H2O + Trans-3-cis-5-dodecenoyl-[acyl-carrier protein]  (cytosol)

46. Enoyl-[acyl-carrier-protein] reductase (NADPH) (n-C12:1), EC 1.3.1.10
   H+ + NADPH + Trans-3-cis-5-dodecenoyl-[acyl-carrier protein] -> Cis-dodec-5-enoyl-[acyl-carrier protein] (n-C12:1) + NADP+  (cytosol)

47. 3-oxoacyl-[acyl-carrier-protein] synthase (n-C14:1), EC 2.3.1.41
   Cis-dodec-5-enoyl-[acyl-carrier protein] (n-C12:1) + H+ + Malonyl-[acyl-carrier protein] -> 3-oxo-cis-myristol-7-eoyl-[acyl-carrier protein] + Acyl carrier protein + CO2  (cytosol)
   Genes: WP_091589011.1

48. 3-oxoacyl-[acyl-carrier-protein] reductase (n-C14:1), EC 1.1.1.100
   3-oxo-cis-myristol-7-eoyl-[acyl-carrier protein] + H+ + NADPH -> (R)-3-hydroxy-cis-myristol-7-eoyl-[acyl-carrier protein] + NADP+  (cytosol)
   Genes: WP_091587448.1 or WP_091588376.1 or WP_091588759.1 or WP_091588818.1 or WP_091595470.1 or WP_091595909.1

49. 3-hydroxyacyl-[acyl-carrier-protein] dehydratase (n-C14:1), EC 4.2.1.61
   (R)-3-hydroxy-cis-myristol-7-eoyl-[acyl-carrier protein] -> H2O + Trans-3-cis-7-myristoleoyl-[acyl-carrier protein]  (cytosol)

50. Enoyl-[acyl-carrier-protein] reductase (NADPH) (n-C14:1), EC 1.3.1.10
   H+ + NADPH + Trans-3-cis-7-myristoleoyl-[acyl-carrier protein] -> NADP+ + Cis-tetradec-7-enoyl-[acyl-carrier protein] (n-C14:1)  (cytosol)

51. D-alanine-D-alanine ligase (reversible), EC 6.3.2.4
   2 D-Alanine + ATP <-> ADP + D-Alanyl-D-alanine + H+ + Phosphate  (cytosol)
   Genes: WP_091591978.1 or WP_091593818.1 or WP_091598776.1

52. UDP-N-acetylmuramoyl-L-alanyl-D-glutamyl-meso-2,6-diaminopimeloyl-D-alanyl-D-alanine synthetase, EC 6.3.2.10
   D-Alanyl-D-alanine + ATP + UDP-N-acetylmuramoyl-L-alanyl-D-gamma-glutamyl-meso-2,6-diaminopimelate -> ADP + H+ + Phosphate + UDP-N-acetylmuramoyl-L-alanyl-D-glutamyl-meso-2,6-diaminopimeloyl-D-alanyl-D-alanine  (cytosol)
   Genes: WP_091596702.1

53. Phospho-N-acetylmuramoyl-pentapeptide-transferase (meso-2,6-diaminopimelate), EC 2.7.8.13
   Undecaprenyl phosphate + UDP-N-acetylmuramoyl-L-alanyl-D-glutamyl-meso-2,6-diaminopimeloyl-D-alanyl-D-alanine -> Undecaprenyl-diphospho-N-acetylmuramoyl-L-alanyl-D-glutamyl-meso-2,6-diaminopimeloyl-D-alanyl-D-alanine + UMP  (cytosol)
   Genes: WP_091596705.1

54. UDP-N-acetylglucosamine-N-acetylmuramyl-(pentapeptide)pyrophosphoryl-undecaprenol N-acetylglucosamine transferase, EC 2.4.1.227
   UDP-N-acetyl-D-glucosamine + Undecaprenyl-diphospho-N-acetylmuramoyl-L-alanyl-D-glutamyl-meso-2,6-diaminopimeloyl-D-alanyl-D-alanine -> H+ + Undecaprenyl-diphospho-N-acetylmuramoyl-(N-acetylglucosamine)-L-ala-D-glu-meso-2,6-diaminopimeloyl-D-ala-D-ala + UDP  (cytosol)
   Genes: WP_091596711.1

55. PBP substrate translocator
   Undecaprenyl-diphospho-N-acetylmuramoyl-(N-acetylglucosamine)-L-ala-D-glu-meso-2,6-diaminopimeloyl-D-ala-D-ala [cytosol] <-> Undecaprenyl-diphospho-N-acetylmuramoyl-(N-acetylglucosamine)-L-ala-D-glu-meso-2,6-diaminopimeloyl-D-ala-D-ala [extracellular space]
   Genes: WP_091593681.1

56. Murein polymerizing transglycosylase 2 (three linked units)
   Two linked disacharide pentapeptide murein units (uncrosslinked, middle of chain) + Undecaprenyl-diphospho-N-acetylmuramoyl-(N-acetylglucosamine)-L-ala-D-glu-meso-2,6-diaminopimeloyl-D-ala-D-ala -> H+ + Three linked disacharide pentapeptide murein units (uncrosslinked, middle of chain) + Undecaprenyl diphosphate  (extracellular space)
   Genes: WP_091595765.1

57. Murein crosslinking transpeptidase 1A:(A2pm->D-ala) (periplasm)
   Three linked disacharide pentapeptide murein units (uncrosslinked, middle of chain) -> 2 D-Alanine + Three disacharide linked murein units (pentapeptide crosslinked tetrapeptide (A2pm->D-ala) tetrapeptide corsslinked tetrapeptide (A2pm->D-ala)) (middle of chain)  (extracellular space)
   Genes: WP_091595765.1

58. Murein polymerizing transglycosylase
   2 Undecaprenyl-diphospho-N-acetylmuramoyl-(N-acetylglucosamine)-L-ala-D-glu-meso-2,6-diaminopimeloyl-D-ala-D-ala -> 2 H+ + Two linked disacharide pentapeptide murein units (uncrosslinked, middle of chain) + 2 Undecaprenyl diphosphate  (extracellular space)
   Genes: WP_091595765.1

59. Murein crosslinking transpeptidase 1A:(A2pm->D-ala) (periplasm)
   Two linked disacharide pentapeptide murein units (uncrosslinked, middle of chain) -> D-Alanine + Two disacharide linked murein units, pentapeptide crosslinked tetrapeptide (A2pm->D-ala) (middle of chain)  (extracellular space)
   Genes: WP_091595765.1

60. Murein crosslinking transpeptidase 1B:(A2pm->A2pm) (periplasm)
   Two linked disacharide pentapeptide murein units (uncrosslinked, middle of chain) -> D-Alanyl-D-alanine + Two disacharide linked murein units, pentapeptide corsslinked tripeptide (A2pm->A2pm) (middle of chain)  (extracellular space)
   Genes: WP_091595765.1

61. Ethanolamine ammonia-lyase, EC 4.3.1.7
   Ethanolamine -> Acetaldehyde + Ammonium  (cytosol)

62. Fatty-acid-CoA ligase (decanoate transport via vectoral Co-A coupling)
   ATP [cytosol] + CoA [cytosol] + Decanoate (n-C10:0) [periplasm] + H+ [periplasm] -> AMP [cytosol] + Decanoyl-CoA (n-C10:0CoA) [cytosol] + H+ [cytosol] + Diphosphate [cytosol]
   Genes: WP_091589558.1 or WP_091593098.1 or WP_091599131.1

63. Fatty-acid-CoA thioesterase (decanoate), EC 3.1.2.2
   Decanoyl-CoA (n-C10:0CoA) + H2O -> CoA + Decanoate (n-C10:0) + H+  (cytosol)
   Genes: WP_091596897.1

64. Fatty-acid-CoA ligase (dodecanoate transport via vectoral Co-A coupling)
   ATP [cytosol] + CoA [cytosol] + Dodecanoate (n-C12:0) [periplasm] + H+ [periplasm] -> AMP [cytosol] + Dodecanoyl-CoA (n-C12:0CoA) [cytosol] + H+ [cytosol] + Diphosphate [cytosol]
   Genes: WP_091589558.1 or WP_091593098.1 or WP_091599131.1

65. Fatty-acid-CoA thioesterase (dodecanoate), EC 3.1.2.2
   Dodecanoyl-CoA (n-C12:0CoA) + H2O -> CoA + Dodecanoate (n-C12:0) + H+  (cytosol)
   Genes: WP_091596897.1

66. Fatty-acid-CoA ligase (tetradecanoate transport via vectoral Co-A coupling)
   ATP [cytosol] + CoA [cytosol] + H+ [periplasm] + Tetradecanoate (n-C14:0) [periplasm] -> AMP [cytosol] + H+ [cytosol] + Diphosphate [cytosol] + Tetradecanoyl-CoA (n-C14:0CoA) [cytosol]
   Genes: WP_091589558.1 or WP_091593098.1 or WP_091599131.1

67. Fatty-acid-CoA thioesterase (tetradecanoate), EC 3.1.2.2
   H2O + Tetradecanoyl-CoA (n-C14:0CoA) -> CoA + H+ + Tetradecanoate (n-C14:0)  (cytosol)
   Genes: WP_091592813.1 or WP_091596897.1

68. Fatty-acid-CoA ligase (tetradecenoate transport via vectoral Co-A coupling)
   ATP [cytosol] + CoA [cytosol] + H+ [periplasm] + Tetradecenoate (n-C14:1) [periplasm] -> AMP [cytosol] + H+ [cytosol] + Diphosphate [cytosol] + Tetradecenoyl-CoA (n-C14:1CoA) [cytosol]
   Genes: WP_091589558.1 or WP_091593098.1 or WP_091599131.1

69. Fatty-acid-CoA thioesterase (tetradecenoate)
   H2O + Tetradecenoyl-CoA (n-C14:1CoA) -> CoA + H+ + Tetradecenoate (n-C14:1)  (cytosol)
   Genes: WP_091596897.1

70. Fatty-acid-CoA ligase (hexadecanoate transport via vectoral Co-A coupling)
   ATP [cytosol] + CoA [cytosol] + H+ [periplasm] + Hexadecanoate (n-C16:0) [periplasm] -> AMP [cytosol] + H+ [cytosol] + Palmitoyl-CoA (n-C16:0CoA) [cytosol] + Diphosphate [cytosol]
   Genes: WP_091589558.1 or WP_091593098.1 or WP_091599131.1

71. Fatty-acid-CoA thioesterase (hexadecanoate), EC 3.1.2.22
   H2O + Palmitoyl-CoA (n-C16:0CoA) -> CoA + H+ + Hexadecanoate (n-C16:0)  (cytosol)
   Genes: WP_091592813.1 or WP_091596897.1

72. Fatty-acid-CoA ligase (hexadecenoate transport via vectoral Co-A coupling)
   ATP [cytosol] + CoA [cytosol] + H+ [periplasm] + Hexadecenoate (n-C16:1) [periplasm] -> AMP [cytosol] + H+ [cytosol] + Hexadecenoyl-CoA (n-C16:1CoA) [cytosol] + Diphosphate [cytosol]
   Genes: WP_091589558.1 or WP_091593098.1 or WP_091599131.1

73. Fatty-acid-CoA thioesterase (hexadecenoate)
   H2O + Hexadecenoyl-CoA (n-C16:1CoA) -> CoA + H+ + Hexadecenoate (n-C16:1)  (cytosol)
   Genes: WP_091592813.1 or WP_091596897.1

74. Fatty-acid-CoA ligase (octadecanoate transport via vectoral Co-A coupling)
   ATP [cytosol] + CoA [cytosol] + H+ [periplasm] + Octadecanoate (n-C18:0) [periplasm] -> AMP [cytosol] + H+ [cytosol] + Diphosphate [cytosol] + Stearoyl-CoA (n-C18:0CoA) [cytosol]
   Genes: WP_091589558.1 or WP_091593098.1 or WP_091599131.1

75. Fatty-acid-CoA thioesterase (octadecanoate), EC 3.1.2.2
   H2O + Stearoyl-CoA (n-C18:0CoA) -> CoA + H+ + Octadecanoate (n-C18:0)  (cytosol)
   Genes: WP_091596897.1

76. Fatty-acid-CoA ligase (octadecenoate transport via vectoral Co-A coupling)
   ATP [cytosol] + CoA [cytosol] + H+ [periplasm] + Octadecenoate (n-C18:1) [periplasm] -> AMP [cytosol] + H+ [cytosol] + Octadecenoyl-CoA (n-C18:1CoA) [cytosol] + Diphosphate [cytosol]
   Genes: WP_091589558.1 or WP_091593098.1 or WP_091599131.1

77. Fatty-acid-CoA thioesterase (octadecenoate)
   H2O + Octadecenoyl-CoA (n-C18:1CoA) -> CoA + H+ + Octadecenoate (n-C18:1)  (cytosol)
   Genes: WP_091596897.1

78. Fatty-acid-CoA ligase (hexanoate transport via vectoral Co-A coupling)
   ATP [cytosol] + CoA [cytosol] + H+ [periplasm] + Hexanoate (n-C6:0) [periplasm] -> AMP [cytosol] + H+ [cytosol] + Hexanoyl-CoA (n-C6:0CoA) [cytosol] + Diphosphate [cytosol]
   Genes: WP_091589558.1 or WP_091593098.1 or WP_091599131.1

79. Fatty-acid-CoA thioesterase (hexanoate)
   H2O + Hexanoyl-CoA (n-C6:0CoA) -> CoA + H+ + Hexanoate (n-C6:0)  (cytosol)
   Genes: WP_091596897.1

80. Fatty-acid-CoA ligase (octanoate transport via vectoral Co-A coupling)
   ATP [cytosol] + CoA [cytosol] + H+ [periplasm] + Octanoate (n-C8:0) [periplasm] -> AMP [cytosol] + H+ [cytosol] + Octanoyl-CoA (n-C8:0CoA) [cytosol] + Diphosphate [cytosol]
   Genes: WP_091589558.1 or WP_091593098.1 or WP_091599131.1

81. Fatty-acid-CoA thioesterase (octanoate)
   H2O + Octanoyl-CoA (n-C8:0CoA) -> CoA + H+ + Octanoate (n-C8:0)  (cytosol)
   Genes: WP_091596897.1

82. Glucosamine-1-phosphate N-acetyltransferase, EC 2.3.1.157
   Acetyl-CoA + D-Glucosamine 1-phosphate -> N-Acetyl-D-glucosamine 1-phosphate + CoA + H+  (cytosol)
   Genes: WP_091592504.1 or WP_091593995.1

83. UDP-N-acetylglucosamine diphosphorylase, EC 2.7.7.23
   N-Acetyl-D-glucosamine 1-phosphate + H+ + UTP -> Diphosphate + UDP-N-acetyl-D-glucosamine  (cytosol)
   Genes: WP_091592504.1 or WP_091593995.1

84. UDP-N-acetylglucosamine 1-carboxyvinyltransferase, EC 2.5.1.7
   Phosphoenolpyruvate + UDP-N-acetyl-D-glucosamine -> Phosphate + UDP-N-acetyl-3-O-(1-carboxyvinyl)-D-glucosamine  (cytosol)
   Genes: WP_091595556.1 or WP_091596458.1

85. UDP-N-acetylenolpyruvoylglucosamine reductase, EC 1.3.1.98
   H+ + NADPH + UDP-N-acetyl-3-O-(1-carboxyvinyl)-D-glucosamine -> NADP+ + UDP-N-acetylmuramate  (cytosol)
   Genes: WP_091594669.1

86. UDP-N-acetylmuramoyl-L-alanine synthetase, EC 6.3.2.8
   L-Alanine + ATP + UDP-N-acetylmuramate -> ADP + H+ + Phosphate + UDP-N-acetylmuramoyl-L-alanine  (cytosol)
   Genes: WP_091596714.1

87. UDP-N-acetylmuramoyl-L-alanyl-D-glutamate synthetase, EC 6.3.2.9
   ATP + D-Glutamate + UDP-N-acetylmuramoyl-L-alanine -> ADP + H+ + Phosphate + UDP-N-acetylmuramoyl-L-alanyl-D-glutamate  (cytosol)
   Genes: WP_091597308.1

88. UDP-N-acetylmuramoyl-L-alanyl-D-glutamyl-meso-2,6-diaminopimelate synthetase, EC 6.3.2.13
   Meso-2,6-Diaminoheptanedioate + ATP + UDP-N-acetylmuramoyl-L-alanyl-D-glutamate -> ADP + H+ + Phosphate + UDP-N-acetylmuramoyl-L-alanyl-D-gamma-glutamyl-meso-2,6-diaminopimelate  (cytosol)
   Genes: WP_091596688.1 or WP_091596699.1

89. Alpha-D-glucose cytidylyltransferase, EC 2.7.7.33
   CTP + D-Glucose 1-phosphate + H+ <-> Diphosphate + CDP-glucose  (cytosol)

90. CDP glucose 4 6 dehydratase, EC 4.2.1.45
   CDP-glucose -> H2O + CDP-4-dehydro-6-deoxy-D-glucose  (cytosol)

91. CDP 4 dehydro 6 deoxyglucose reductase
   H+ + NADH + CDP-4-dehydro-6-deoxy-D-glucose -> H2O + NAD+ + CDP-4-dehydro-3-6-dideoxy-D-glucose  (cytosol)

92. CDP abequose synthase
   H+ + NADH + CDP-4-dehydro-3-6-dideoxy-D-glucose -> NAD+ + CDP-abequose  (cytosol)

93. Abequosyl transferase
   CDP-abequose + Undecaprenyl diphosphate galactose-rhamnose-mannose -> CDP + H+ + Undecaprenyl diphosphate galactose-rhamnose-mannose-abequose  (cytosol)

94. O-antigen Acetyl-Transferase
   Acetyl-CoA + Undecaprenyl diphosphate galactose-rhamnose-mannose-abequose -> CoA + Undecaprenyl diphosphate galactose-rhamnose-mannose-abequose-acetyl  (cytosol)

95. Glucose-1-phosphate thymidylyltransferase, EC 2.7.7.24
   DTTP + D-Glucose 1-phosphate + H+ -> DTDPglucose + Diphosphate  (cytosol)
   Genes: WP_091589230.1 or WP_091593001.1

96. DTDPglucose 4,6-dehydratase, EC 4.2.1.46
   DTDPglucose -> DTDP-4-dehydro-6-deoxy-D-glucose + H2O  (cytosol)
   Genes: WP_091588974.1 or WP_091589231.1 or WP_091592999.1 or WP_091593698.1

97. DTDP-4-dehydrorhamnose 3,5-epimerase, EC 5.1.3.13
   DTDP-4-dehydro-6-deoxy-D-glucose -> DTDP-4-dehydro-6-deoxy-L-mannose  (cytosol)
   Genes: WP_091589229.1

98. DTDP-4-dehydrorhamnose reductase, EC 1.1.1.133
   DTDP-4-dehydro-6-deoxy-L-mannose + H+ + NADPH -> DTDP-L-rhamnose + NADP+  (cytosol)
   Genes: WP_091589232.1

99. Rhamnosyl transferase
   DTDP-L-rhamnose + Undecaprenyl diphosphate galactose -> DTDP + H+ + Undecaprenyl diphosphate galactose-rhamnose  (cytosol)

100. Mannosyl transferase
   GDP-D-mannose + Undecaprenyl diphosphate galactose-rhamnose -> GDP + H+ + Undecaprenyl diphosphate galactose-rhamnose-mannose  (cytosol)

101. UTP-glucose-1-phosphate uridylyltransferase (irreversible), EC 2.7.7.9
   D-Glucose 1-phosphate + H+ + UTP -> Diphosphate + UDPglucose  (cytosol)
   Genes: WP_091592544.1

102. UDPglucose 6-dehydrogenase, EC 1.1.1.22
   H2O + 2 NAD+ + UDPglucose -> 3 H+ + 2 NADH + UDP-D-glucuronate  (cytosol)
   Genes: WP_091589383.1 or WP_091592041.1

103. Glutamine-fructose-6-phosphate transaminase, EC 2.6.1.16
   D-Fructose 6-phosphate + L-Glutamine -> D-Glucosamine 6-phosphate + L-Glutamate  (cytosol)
   Genes: WP_091595041.1 or WP_091595381.1

104. Phosphoglucosamine mutase, EC 5.4.2.10
   D-Glucosamine 1-phosphate <-> D-Glucosamine 6-phosphate  (cytosol)

105. Glutamate racemase, EC 5.1.1.3
   D-Glutamate <-> L-Glutamate  (cytosol)

106. Myo-inositol 1-phosphatase, EC 3.1.3.25
   H2O + 1D-myo-Inositol 1-phosphate -> Myo-Inositol + Phosphate  (cytosol)
   Genes: WP_091588718.1 or WP_091590683.1 or WP_091594778.1

107. Undecaprenyl-diphosphatase
   H2O + Undecaprenyl diphosphate -> H+ + Phosphate + Undecaprenyl phosphate  (cytosol)
   Genes: WP_091589273.1

108. Undecaprenol-phosphate galactosephosphotransferase
   2 H+ + Undecaprenyl phosphate + UDPgalactose -> UMP + Undecaprenyl diphosphate galactose  (cytosol)

109. GDP-mannose phyrophosphatase, EC 3.6.1.21
   GDP-D-mannose + H2O -> GMP + 2 H+ + D-Mannose 1-phosphate  (cytosol)

110. Mannose-1-phosphate guanylyltransferase (GDP), EC 2.7.7.22
   GDP + H+ + D-Mannose 1-phosphate -> GDP-D-mannose + Phosphate  (cytosol)
   Genes: WP_091589012.1 or WP_091596505.1 or WP_091598881.1